IMP biosynthesis via de novo pathway in Roseovarius aestuarii

Class: Purine metabolism. Proteins placed by automatic annotation (unreviewed entries).

Sub-pathway: IMP from 5-formamido-1-(5-phospho-D-ribosyl)imidazole-4-carboxamide
Step 1 of 1: IMP cyclohydrolase (EC 3.5.4.10); phosphoribosylaminoimidazolecarboxamide formyltransferase (EC 2.1.2.3). Genes: purH (ROA7745_04510, A0A1X7BYF2)
  IMP + H2O = 5-formamido-1-(5-phospho-D-ribosyl)imidazole-4-carboxamide [RHEA:18445]
  (6R)-10-formyltetrahydrofolate + 5-amino-1-(5-phospho-beta-D-ribosyl)imidazole-4-carboxamide = 5-formamido-1-(5-phospho-D-ribosyl)imidazole-4-carboxamide + (6S)-5,6,7,8-tetrahydrofolate [RHEA:22192]

Sub-pathway: N(1)-(5-phospho-D-ribosyl)glycinamide from 5-phospho-alpha-D-ribose 1-diphosphate
Step 1 of 2: amidophosphoribosyltransferase (EC 2.4.2.14). Genes: purF_1 (ROA7745_01983, A0A1X7BRJ1)
  5-phospho-beta-D-ribosylamine + L-glutamate + diphosphate = 5-phospho-alpha-D-ribose 1-diphosphate + L-glutamine + H2O [RHEA:14905]
Step 2 of 2: phosphoribosylamine--glycine ligase (EC 6.3.4.13). Genes: purD (ROA7745_03649, A0A1X7BX16)
  5-phospho-beta-D-ribosylamine + glycine + ATP = N(1)-(5-phospho-beta-D-ribosyl)glycinamide + ADP + phosphate + H(+) [RHEA:17453]

Sub-pathway: N(2)-formyl-N(1)-(5-phospho-D-ribosyl)glycinamide from N(1)-(5-phospho-D-ribosyl)glycinamide (10-formyl THF route)
Step 1 of 1: phosphoribosylglycinamide formyltransferase 1 (EC 2.1.2.2). Genes: purN (ROA7745_04112, A0A1X7BX74)
  N(1)-(5-phospho-beta-D-ribosyl)glycinamide + (6R)-10-formyltetrahydrofolate = N(2)-formyl-N(1)-(5-phospho-beta-D-ribosyl)glycinamide + (6S)-5,6,7,8-tetrahydrofolate + H(+) [RHEA:15053]

Sub-pathway: 5-amino-1-(5-phospho-D-ribosyl)imidazole from N(2)-formyl-N(1)-(5-phospho-D-ribosyl)glycinamide
Step 1 of 2: phosphoribosylformylglycinamidine synthase (EC 6.3.5.3). Genes: purL (ROA7745_01580, A0A1X7BQB6), purS (ROA7745_02061, A0A1X7BRL3)
  N(2)-formyl-N(1)-(5-phospho-beta-D-ribosyl)glycinamide + L-glutamine + ATP + H2O = 2-formamido-N(1)-(5-O-phospho-beta-D-ribosyl)acetamidine + L-glutamate + ADP + phosphate + H(+) [RHEA:17129]
Step 1 of 2: phosphoribosylformylglycinamidine synthase (EC 6.3.5.3); glutaminase (EC 3.5.1.2). Genes: purQ (ROA7745_02062, A0A1X7BSQ5)
  N(2)-formyl-N(1)-(5-phospho-beta-D-ribosyl)glycinamide + L-glutamine + ATP + H2O = 2-formamido-N(1)-(5-O-phospho-beta-D-ribosyl)acetamidine + L-glutamate + ADP + phosphate + H(+) [RHEA:17129]
  L-glutamine + H2O = L-glutamate + NH4(+) [RHEA:15889]
Step 2 of 2: phosphoribosylformylglycinamidine cyclo-ligase (EC 6.3.3.1). Genes: purM (ROA7745_04113, A0A1X7BXC4)
  2-formamido-N(1)-(5-O-phospho-beta-D-ribosyl)acetamidine + ATP = 5-amino-1-(5-phospho-beta-D-ribosyl)imidazole + ADP + phosphate + H(+) [RHEA:23032]

Sub-pathway: 5-amino-1-(5-phospho-D-ribosyl)imidazole-4-carboxylate from 5-amino-1-(5-phospho-D-ribosyl)imidazole (N5-CAIR route)
Step 1 of 2: 5-(carboxyamino)imidazole ribonucleotide synthase (EC 6.3.4.18). Genes: purK (ROA7745_03513, A0A1X7BVH9)
  5-amino-1-(5-phospho-beta-D-ribosyl)imidazole + hydrogencarbonate + ATP = 5-carboxyamino-1-(5-phospho-D-ribosyl)imidazole + ADP + phosphate + 2 H(+) [RHEA:19317]
Step 2 of 2: 5-(carboxyamino)imidazole ribonucleotide mutase (EC 5.4.99.18). Genes: purE (ROA7745_03512, A0A1X7BVW6)
  5-carboxyamino-1-(5-phospho-D-ribosyl)imidazole + H(+) = 5-amino-1-(5-phospho-D-ribosyl)imidazole-4-carboxylate [RHEA:13193]

Sub-pathway: 5-amino-1-(5-phospho-D-ribosyl)imidazole-4-carboxamide from 5-amino-1-(5-phospho-D-ribosyl)imidazole-4-carboxylate
Step 1 of 2: phosphoribosylaminoimidazolesuccinocarboxamide synthase (EC 6.3.2.6). Genes: purC (ROA7745_02060, A0A1X7BRI6)
  5-amino-1-(5-phospho-D-ribosyl)imidazole-4-carboxylate + L-aspartate + ATP = (2S)-2-[5-amino-1-(5-phospho-beta-D-ribosyl)imidazole-4-carboxamido]succinate + ADP + phosphate + 2 H(+) [RHEA:22628]
Step 2 of 2: adenylosuccinate lyase (EC 4.3.2.2). Genes: purB (ROA7745_00963, A0A1X7BNF4)
  N(6)-(1,2-dicarboxyethyl)-AMP = fumarate + AMP [RHEA:16853]
  (2S)-2-[5-amino-1-(5-phospho-beta-D-ribosyl)imidazole-4-carboxamido]succinate = 5-amino-1-(5-phospho-beta-D-ribosyl)imidazole-4-carboxamide + fumarate [RHEA:23920]
